N-acetylneuraminate degradation in Streptomyces shenzhenensis

Class: Amino-sugar metabolism. Proteins placed by automatic annotation (unreviewed entries).

Sub-pathway: D-fructose 6-phosphate from N-acetylneuraminate
Step 5 of 5: glucosamine-6-phosphate deaminase (EC 3.5.99.6). Genes: nagB (CTZ28_00410, A0A3M0IF84)
  alpha-D-glucosamine 6-phosphate + H2O = beta-D-fructose 6-phosphate + NH4(+) [RHEA:12172]
